# Ribosome - Neisseria leonii
KEGG pathway nln03010
Organism: Neisseria leonii (Prokaryotes > Bacteria > Betaproteobacteria > Neisseria)
The steps and any description are KEGG's general ones. This genome's genes are matched to them by orthology.
Only part of this genome's gene assignments is listed here.
Class: Genetic Information Processing > Translation

Genes:
  rplA (ORY85_06960): large subunit ribosomal protein L1 [K02863]
  rplJ (ORY85_06955): large subunit ribosomal protein L10 [K02864]
  rplK (ORY85_06965): large subunit ribosomal protein L11 [K02867]
  rplN (ORY85_08800): large subunit ribosomal protein L14 [K02874]
  rplO (ORY85_08845): large subunit ribosomal protein L15 [K02876]
  rplP (ORY85_08785): large subunit ribosomal protein L16 [K02878]
  rplQ (ORY85_08885): large subunit ribosomal protein L17 [K02879]
  rplR (ORY85_08830): large subunit ribosomal protein L18 [K02881]
  rplB (ORY85_08765): large subunit ribosomal protein L2 [K02886]
  rplT (ORY85_03065): large subunit ribosomal protein L20 [K02887]
  rplU (ORY85_09140): large subunit ribosomal protein L21 [K02888]
  rplV (ORY85_08775): large subunit ribosomal protein L22 [K02890]
  rplW (ORY85_08760): large subunit ribosomal protein L23 [K02892]
  rplX (ORY85_08805): large subunit ribosomal protein L24 [K02895]
  rpmA (ORY85_09145): large subunit ribosomal protein L27 [K02899]
  rpmB (ORY85_05820): large subunit ribosomal protein L28 [K02902]
  rpmC (ORY85_08790): large subunit ribosomal protein L29 [K02904]
  rplC (ORY85_08750): large subunit ribosomal protein L3 [K02906]
  rpmD (ORY85_08840): large subunit ribosomal protein L30 [K02907]
  rpmE (ORY85_01065): large subunit ribosomal protein L31 [K02909]
  rpmF (ORY85_05945): large subunit ribosomal protein L32 [K02911]
  rpmG (ORY85_05815): large subunit ribosomal protein L33 [K02913]
  rpmH (ORY85_06825): large subunit ribosomal protein L34 [K02914]
  rpmI (ORY85_03070): large subunit ribosomal protein L35 [K02916]
  rpmJ (ORY85_08860): large subunit ribosomal protein L36 [K02919]
  rplE (ORY85_08810): large subunit ribosomal protein L5 [K02931]
  rplL (ORY85_06950): large subunit ribosomal protein L7/L12 [K02935]
  rplI (ORY85_03290): large subunit ribosomal protein L9 [K02939]
  rpsA (ORY85_02580): small subunit ribosomal protein S1 [K02945]
  rpsK (ORY85_08870): small subunit ribosomal protein S11 [K02948]
  rpsL (ORY85_06695): small subunit ribosomal protein S12 [K02950]
  rpsM (ORY85_08865): small subunit ribosomal protein S13 [K02952]
  rpsN (ORY85_08815): small subunit ribosomal protein S14 [K02954]
  rpsO (ORY85_00930): small subunit ribosomal protein S15 [K02956]
  rpsP (ORY85_06175): small subunit ribosomal protein S16 [K02959]
  rpsQ (ORY85_08795): small subunit ribosomal protein S17 [K02961]
  rpsR (ORY85_03295): small subunit ribosomal protein S18 [K02963]
  rpsS (ORY85_08770): small subunit ribosomal protein S19 [K02965]
  rpsB (ORY85_07100): small subunit ribosomal protein S2 [K02967]
  rpsT (ORY85_05165): small subunit ribosomal protein S20 [K02968]
  rpsU (ORY85_05380): small subunit ribosomal protein S21 [K02970]
  rpsC (ORY85_08780): small subunit ribosomal protein S3 [K02982]
  rpsD (ORY85_08875): small subunit ribosomal protein S4 [K02986]
  rpsE (ORY85_08835): small subunit ribosomal protein S5 [K02988]
  rpsF (ORY85_03305): small subunit ribosomal protein S6 [K02990]
  rpsG (ORY85_06690): small subunit ribosomal protein S7 [K02992]
  rpsH (ORY85_08820): small subunit ribosomal protein S8 [K02994]
  rpsI (ORY85_10200): small subunit ribosomal protein S9 [K02996]
